Biotin biosynthesis in Micromonospora endolithica

Class: Cofactor biosynthesis. Proteins placed by automatic annotation (unreviewed entries).

Sub-pathway: 7,8-diaminononanoate from 8-amino-7-oxononanoate (SAM route)
Step 1 of 1: adenosylmethionine--8-amino-7-oxononanoate transaminase (EC 2.6.1.62). Genes: bioA (D7223_26920, A0A3A9YX85)
  (8S)-8-amino-7-oxononanoate + S-adenosyl-L-methionine = S-adenosyl-4-methylsulfanyl-2-oxobutanoate + (7R,8S)-7,8-diammoniononanoate [RHEA:16861]

Sub-pathway: biotin from 7,8-diaminononanoate
Step 1 of 2: dethiobiotin synthase (EC 6.3.3.3). Genes: bioD (D7223_06030, A0A3A9ZMX7)
  (7R,8S)-7,8-diammoniononanoate + CO2 + ATP = (4R,5S)-dethiobiotin + ADP + phosphate + 3 H(+) [RHEA:15805]
Step 2 of 2: biotin synthase (EC 2.8.1.6). Genes: bioB (D7223_06040, A0A3A9ZL86)
  (4R,5S)-dethiobiotin + (sulfur carrier)-SH + 2 reduced [2Fe-2S]-[ferredoxin] + 2 S-adenosyl-L-methionine = (sulfur carrier)-H + biotin + 2 5'-deoxyadenosine + 2 L-methionine + 2 oxidized [2Fe-2S]-[ferredoxin] [RHEA:22060]
